Lactiplantibacillus plantarum TMW 1.708
=======================================

Carbohydrate-active enzymes of this genome, by CAZy family (locus or protein name [GenBank protein]).
Taxonomy ID: 1590
Lineage: cellular organisms; Bacteria; Bacillati; Bacillota; Bacilli; Lactobacillales; Lactobacillaceae; Lactiplantibacillus
Glycoside Hydrolases (GH) in 48 proteins; GlycosylTransferases (GT) in 26 proteins; Carbohydrate Esterases (CE) in 1 proteins; Auxiliary Activitys (AA) in 1 proteins; Carbohydrate-Binding Modules (CBM) in 13 proteins

GH1
  BIZ33_01710 [ARO05697.1]
  BIZ33_14040 [ARO07820.1]
  BIZ33_14060 [ARO07824.1]
  BIZ33_11220 [ARO07321.1]
  BIZ33_12140 [ARO07482.1]
  BIZ33_11225 [ARO07322.1]
  BIZ33_14055 [ARO07823.1]
  BIZ33_05660 [ARO06350.1]
  BIZ33_03740 [ARO06043.1]
GH2
  BIZ33_13930 [ARO07798.1]
GH13
  BIZ33_12990 [ARO07633.1]
  BIZ33_14330 [ARO07875.1]
  BIZ33_00690 [ARO05515.1]
  BIZ33_00115 [ARO05412.1]
  BIZ33_00780 [ARO05531.1]
  BIZ33_00715 [ARO05520.1]
  BIZ33_01030 [ARO05573.1]
  BIZ33_00765 [ARO05529.1]
GH20
  BIZ33_14350 [ARO07879.1]
GH25
  BIZ33_07035 [ARO08011.1]
  BIZ33_11375 [ARO07345.1]
  BIZ33_04845 [ARO06226.1]
  BIZ33_02535 [ARO05833.1]
  BIZ33_12460 [ARO07540.1]
GH25+CBM50
  BIZ33_08255 [ARO06810.1]
GH31
  BIZ33_14090 [ARO07828.1]
GH32
  BIZ33_00755 [ARO05527.1]
GH36
  BIZ33_00745 [ARO05525.1]
  BIZ33_13940 [ARO07800.1]
GH38
  BIZ33_14285 (fragment) [ARO07866.1]
GH42
  BIZ33_13865 [ARO07787.1]
GH65
  BIZ33_00130 [ARO05415.1]
  BIZ33_00725 [ARO05522.1]
  BIZ33_06885 [ARO06565.1]
GH73
  BIZ33_04760 [ARO06213.1]
  BIZ33_10690 [ARO07222.1]
GH78
  BIZ33_13885 [ARO07789.1]
GH85+CBM32
  BIZ33_00730 [ARO05523.1]
GH92
  BIZ33_14300 [ARO07869.1]
GH125
  BIZ33_14290 [ARO07867.1]
GH170
  BIZ33_11175 [ARO07312.1]
  BIZ33_14035 [ARO07819.1]
GHnc
  BIZ33_08285 [ARO06815.1]
GT2
  BIZ33_14715 [ARO08129.1]
  BIZ33_08775 [ARO06906.1]
  BIZ33_05765 [ARO06371.1]
  BIZ33_14600 [ARO08108.1]
  BIZ33_06040 [ARO06424.1]
  BIZ33_07020 [ARO06590.1]
  BIZ33_08205 [ARO06801.1]
  BIZ33_08600 [ARO06873.1]
  BIZ33_10950 [ARO07270.1]
GT4
  BIZ33_10100 [ARO07114.1]
  BIZ33_05340 [ARO06298.1]
  BIZ33_01060 [ARO05579.1]
  BIZ33_11495 [ARO07365.1]
  BIZ33_08610 [ARO06875.1]
  BIZ33_05135 [ARO06277.1]
  BIZ33_11490 [ARO07364.1]
  BIZ33_05300 [ARO06293.1]
  BIZ33_10730 [ARO07230.1]
  BIZ33_05335 [ARO06297.1]
GT26
  BIZ33_02235 [ARO05781.1]
GT28
  BIZ33_08990 [ARO06942.1]
GT51
  BIZ33_06980 [ARO06583.1]
  BIZ33_05700 [ARO06358.1]
GT119
  BIZ33_08765 [ARO06904.1]
  BIZ33_09785 [ARO08048.1]
  BIZ33_08235 [ARO06807.1]
CE9
  BIZ33_02225 [ARO05779.1]
AA10
  BIZ33_06765 [ARO06546.1]
CBM34+GH13
  BIZ33_11130 [ARO07303.1]
CBM48+GH13
  BIZ33_00090 [ARO05409.1]
CBM50
  BIZ33_11505 [ARO07367.1]
  BIZ33_01225 [ARO05608.1]
  BIZ33_11500 [ARO07366.1]
  BIZ33_07500 [ARO06675.1]
  BIZ33_13670 [ARO07751.1]
CBM50+CBM50
  BIZ33_08865 [ARO06921.1]
CBM50+GHnc
  BIZ33_01220 [ARO05607.1]
  BIZ33_12160 [ARO07486.1]
  BIZ33_12155 [ARO07485.1]